Organism: Asanoa ferruginea. Proteins placed by automatic annotation (unreviewed entries).

Sub-pathway: L-serine from 3-phospho-D-glycerate
Step 1 of 3: phosphoglycerate dehydrogenase (EC 1.1.1.95); 2-oxoglutarate reductase (EC 1.1.1.399). Genes: DFJ67_3735 (A0A3D9ZVK6)
  (2R)-3-phosphoglycerate + NAD(+) = 3-phosphooxypyruvate + NADH + H(+) [RHEA:12641]
  (R)-2-hydroxyglutarate + NAD(+) = 2-oxoglutarate + NADH + H(+) [RHEA:49612]
Step 2 of 3: phosphoserine transaminase (EC 2.6.1.52). Genes: DFJ67_1626 (A0A3D9ZEK7)
  O-phospho-L-serine + 2-oxoglutarate = 3-phosphooxypyruvate + L-glutamate [RHEA:14329]
  4-(phosphooxy)-L-threonine + 2-oxoglutarate = (R)-3-hydroxy-2-oxo-4-phosphooxybutanoate + L-glutamate [RHEA:16573]

Pathway: L-serine biosynthesis (amino-acid biosynthesis) in Asanoa ferruginea.
